Pentose phosphate pathway in Jimgerdemannia flammicorona

Class: Carbohydrate degradation. Proteins placed by automatic annotation (unreviewed entries).

Sub-pathway: D-ribose 5-phosphate from D-ribulose 5-phosphate (non-oxidative stage)
Step 1 of 1: ribose-5-phosphate isomerase (EC 5.3.1.6). Genes: BC936DRAFT_141679 (A0A433A1T5), BC938DRAFT_471277 (A0A433Q8F1)
  aldehydo-D-ribose 5-phosphate = D-ribulose 5-phosphate [RHEA:14657]

Sub-pathway: D-glyceraldehyde 3-phosphate and beta-D-fructose 6-phosphate from D-ribose 5-phosphate and D-xylulose 5-phosphate (non-oxidative stage)
Step 2 of 3: transaldolase (EC 2.2.1.2). Genes: BC936DRAFT_142944 (A0A432ZZW0), BC938DRAFT_473522 (A0A433Q3W9)
  D-sedoheptulose 7-phosphate + D-glyceraldehyde 3-phosphate = D-erythrose 4-phosphate + beta-D-fructose 6-phosphate [RHEA:17053]

Sub-pathway: D-ribulose 5-phosphate from D-glucose 6-phosphate (oxidative stage)
Step 1 of 3: glucose-6-phosphate dehydrogenase (NADP(+)) (EC 1.1.1.49); glucose-6-phosphate dehydrogenase [NAD(P)(+)] (EC 1.1.1.363). Genes: BC936DRAFT_141237 (A0A433A2M2), BC938DRAFT_474502 (A0A433Q2A7), BC938DRAFT_471352 (A0A433QUV5)
  D-glucose 6-phosphate + NADP(+) = 6-phospho-D-glucono-1,5-lactone + NADPH + H(+) [RHEA:15841]
Step 2 of 3: 6-phosphogluconolactonase (EC 3.1.1.31). Genes: BC936DRAFT_142439 (A0A433A0N7)
  6-phospho-D-glucono-1,5-lactone + H2O = 6-phospho-D-gluconate + H(+) [RHEA:12556]
Step 3 of 3: phosphogluconate dehydrogenase (NADP(+)-dependent, decarboxylating) (EC 1.1.1.44). Genes: BC936DRAFT_143384 (A0A432ZZG0), BC938DRAFT_477171 (A0A433PBG3), BC938DRAFT_471103 (A0A433Q8S8)
  6-phospho-D-gluconate + NADP(+) = D-ribulose 5-phosphate + CO2 + NADPH [RHEA:10116]

Not placed at a step:
Other members. Genes: BC936DRAFT_138233 (A0A433CW10), BC936DRAFT_147697 (A0A433D4N3), BC936DRAFT_145652 (A0A433D9F0), BC936DRAFT_149632 (A0A433DJY3), BC938DRAFT_472820 (A0A433Q5B9), BC938DRAFT_480925 (A0A433QHC5)
